Organism: Ectopseudomonas toyotomiensis. Proteins placed by automatic annotation (unreviewed entries).

Member: D-alanine--D-alanine ligase (EC 6.3.2.4). Genes: ddl (SAMN05216177_101613, A0A1I5NCI6)
  2 D-alanine + ATP = D-alanyl-D-alanine + ADP + phosphate + H(+) [RHEA:11224]
Member: UDP-N-acetylmuramate dehydrogenase (EC 1.3.1.98). Genes: murB (SAMN05216177_10343, A0A1I5QMB3)
  UDP-N-acetyl-alpha-D-muramate + NADP(+) = UDP-N-acetyl-3-O-(1-carboxyvinyl)-alpha-D-glucosamine + NADPH + H(+) [RHEA:12248]
Member: glutamate racemase (EC 5.1.1.3). Genes: murI (SAMN05216177_101505, A0A1I5N533)
  L-glutamate = D-glutamate [RHEA:12813]
Member: UDP-N-acetylmuramoyl-L-alanine--D-glutamate ligase (EC 6.3.2.9). Genes: murD (SAMN05216177_101617, A0A1I5NCR8)
  UDP-N-acetyl-alpha-D-muramoyl-L-alanine + D-glutamate + ATP = UDP-N-acetyl-alpha-D-muramoyl-L-alanyl-D-glutamate + ADP + phosphate + H(+) [RHEA:16429]
Member: UDP-N-acetylglucosamine 1-carboxyvinyltransferase (EC 2.5.1.7). Genes: murA (SAMN05216177_112149, A0A1I5Y3R2)
  phosphoenolpyruvate + UDP-N-acetyl-alpha-D-glucosamine = UDP-N-acetyl-3-O-(1-carboxyvinyl)-alpha-D-glucosamine + phosphate [RHEA:18681]
Member: UDP-N-acetylmuramate--L-alanine ligase (EC 6.3.2.8). Genes: murC (SAMN05216177_101614, A0A1I5NCP5)
  UDP-N-acetyl-alpha-D-muramate + L-alanine + ATP = UDP-N-acetyl-alpha-D-muramoyl-L-alanine + ADP + phosphate + H(+) [RHEA:23372]
Member: UDP-N-acetylmuramoyl-L-alanyl-D-glutamate--2,6-diaminopimelate ligase (EC 6.3.2.13). Genes: murE (SAMN05216177_101620, A0A1I5NCZ3)
  UDP-N-acetyl-alpha-D-muramoyl-L-alanyl-D-glutamate + meso-2,6-diaminopimelate + ATP = UDP-N-acetyl-alpha-D-muramoyl-L-alanyl-gamma-D-glutamyl-meso-2,6-diaminopimelate + ADP + phosphate + H(+) [RHEA:23676]
Member: peptidoglycan glycosyltransferase (EC 2.4.99.28). Genes: SAMN05216177_101356 (A0A1I5MV14), ftsW (SAMN05216177_101616, A0A1I5ND38), SAMN05216177_102322 (A0A1I5PIW2), SAMN05216177_102565 (A0A1I5Q1I3), SAMN05216177_10712 (A0A1I5V1E6), mrdB (SAMN05216177_107253, A0A1I5VH16), mtgA (SAMN05216177_109190, A0A1I5WVL6)
  [GlcNAc-(1->4)-Mur2Ac(oyl-L-Ala-gamma-D-Glu-L-Lys-D-Ala-D-Ala)](n)-di-trans,octa-cis-undecaprenyl diphosphate + beta-D-GlcNAc-(1->4)-Mur2Ac(oyl-L-Ala-gamma-D-Glu-L-Lys-D-Ala-D-Ala)-di-trans,octa-cis-undecaprenyl diphosphate = [GlcNAc-(1->4)-Mur2Ac(oyl-L-Ala-gamma-D-Glu-L-Lys-D-Ala-D-Ala)](n+1)-di-trans,octa-cis-undecaprenyl diphosphate + di-trans,octa-cis-undecaprenyl diphosphate + H(+) [RHEA:23708]
Member: UDP-N-acetylmuramoyl-tripeptide--D-alanyl-D-alanine ligase (EC 6.3.2.10). Genes: murF (SAMN05216177_101619, A0A1I5NEK1)
  D-alanyl-D-alanine + UDP-N-acetyl-alpha-D-muramoyl-L-alanyl-gamma-D-glutamyl-meso-2,6-diaminopimelate + ATP = UDP-N-acetyl-alpha-D-muramoyl-L-alanyl-gamma-D-glutamyl-meso-2,6-diaminopimeloyl-D-alanyl-D-alanine + ADP + phosphate + H(+) [RHEA:28374]
Member: phospho-N-acetylmuramoyl-pentapeptide-transferase (EC 2.7.8.13). Genes: mraY (SAMN05216177_101618, A0A1I5ND59)
  UDP-N-acetyl-alpha-D-muramoyl-L-alanyl-gamma-D-glutamyl-meso-2,6-diaminopimeloyl-D-alanyl-D-alanine + di-trans,octa-cis-undecaprenyl phosphate = di-trans,octa-cis-undecaprenyl diphospho-N-acetyl-alpha-D-muramoyl-L-alanyl-D-glutamyl-meso-2,6-diaminopimeloyl-D-alanyl-D-alanine + UMP [RHEA:28386]
Member: undecaprenyldiphospho-muramoylpentapeptide beta-N-acetylglucosaminyltransferase (EC 2.4.1.227). Genes: murG (SAMN05216177_101615, A0A1I5NCN0)
  di-trans,octa-cis-undecaprenyl diphospho-N-acetyl-alpha-D-muramoyl-L-alanyl-D-glutamyl-meso-2,6-diaminopimeloyl-D-alanyl-D-alanine + UDP-N-acetyl-alpha-D-glucosamine = di-trans,octa-cis-undecaprenyl diphospho-[N-acetyl-alpha-D-glucosaminyl-(1->4)]-N-acetyl-alpha-D-muramoyl-L-alanyl-D-glutamyl-meso-2,6-diaminopimeloyl-D-alanyl-D-alanine + UDP + H(+) [RHEA:31227]
Other members. Genes: murJ (SAMN05216177_101586, A0A1I5NC75), ftsI (SAMN05216177_101621, A0A1I5ND13), SAMN05216177_10314 (A0A1I5QLG6), SAMN05216177_104369 (A0A1I5SPN4), mrdA (SAMN05216177_107254, A0A1I5VGZ7), SAMN05216177_107250 (A0A1I5VI33), SAMN05216177_110212 (A0A1I5XG07)

Pathway: peptidoglycan biosynthesis (cell wall biogenesis) in Ectopseudomonas toyotomiensis.
